MapMan bin: Lipid metabolism > sphingolipid biosynthesis > sphingoid long-chain base kinase
Species: Oryza sativa ssp. indica
Database: MapMan bin assignment (PLAZA 5.0)
Identifier: 5.4.8
Parent bin: Lipid metabolism > sphingolipid biosynthesis

Genes assigned to this bin (3):
- OsR498G0409002300.01
- OsR498G0815204100.01
- OsR498G1019043100.01
